Organism: Pseudomonas mosselii. Proteins placed by automatic annotation (unreviewed entries).

Sub-pathway: prephenate from chorismate
Step 1 of 1: chorismate mutase (EC 5.4.99.5); prephenate dehydratase (EC 4.2.1.51). Genes: pheA (FEM01_11350, A0A5R8Z7S4)
  chorismate = prephenate [RHEA:13897]
  prephenate + H(+) = 3-phenylpyruvate + CO2 + H2O [RHEA:21648]

Not placed at a step:
Other members. Genes: aroQ (FEM01_15780, A0A5R8YXG7)

Pathway: prephenate biosynthesis (metabolic intermediate biosynthesis) in Pseudomonas mosselii.
